Phenylalanine metabolism in unclassified Clostridiales 2 (metagenomic species pangenome msp_1179)
Subsystem of Gut microbiome atlas model msp_1179, a genome-scale metabolic model of unclassified Clostridiales 2 (metagenomic species pangenome msp_1179). It holds 5 reactions.
The model file names no subsystems; reactions are grouped by the subsystem or pathway that their identifiers have in BiGG, VMH, KEGG or MetaCyc, so a group may be only a fragment of its pathway.

- NAD + CoA + Acetaldehyde -> NADH + Acetyl-CoA + H+ in the cytosol. acetaldehyde:NAD+ oxidoreductase (CoA-acetylating) (EC 1.2.1.10), no gene assigned.
- 2-Oxoglutarate + L-Phenylalanine <-> L-Glutamate + Phenylpyruvate in the cytosol. L-Phenylalanine:2-oxoglutarate aminotransferase (EC 2.6.1.1, 2.6.1.1, 2.6.1.9, 2.6.1.5, 2.6.1.57, 2.6.1.58, 2.6.1.9), no gene assigned.
- O2 + Phenylpyruvate -> CO2 + 2-Hydroxyphenylacetate in the cytosol. Phenylpyruvate:oxygen oxidoreductase (hydroxylating,decarboxylating) (EC 1.13.11.27), no gene assigned.
- CoA + 3-Oxoadipyl-CoA -> Acetyl-CoA + Succinyl-CoA in the cytosol. Succinyl-CoA:acetyl-CoA C-acyltransferase (EC 2.3.1.16, 2.3.1.174), no gene assigned.
- S-Adenosyl-L-methionine + Caffeoyl-CoA -> S-Adenosyl-homocysteine + H+ + Feruloyl-CoA in the cytosol. S-Adenosyl-L-methionine:caffeoyl-CoA 3-O-methyltransferase (EC 2.1.1.104), no gene assigned.